Organism: Prasinoderma coloniale
Source: MapMan bin assignment (PLAZA 5.0)

Histone (3):
PRCOL_00000124, PRCOL_00003478, PRCOL_00006521

Histone (3):
PRCOL_00000123, PRCOL_00000577, PRCOL_00006520

Histone (2):
PRCOL_00004281, PRCOL_00004363

Histone (3):
PRCOL_00001259 PRCOL_00004282 PRCOL_00004362

MapMan bin: Chromatin organisation > chromatin structure > DNA wrapping
Identifier: 12.1.1
Parent bin: Chromatin organisation > chromatin structure
Child terms with annotated genes: Chromatin organisation > chromatin structure > DNA wrapping > histone (H2A) (3); Chromatin organisation > chromatin structure > DNA wrapping > histone (H2B) (3); Chromatin organisation > chromatin structure > DNA wrapping > histone (H3) (2); Chromatin organisation > chromatin structure > DNA wrapping > histone (H4) (3)
